MapMan bin: RNA processing > messenger ribonucleoparticle (mRNP) export > TREX-2 mRNP trafficking complex > component DSS1/Sem1
Species: Triticum turgidum
Database: MapMan bin assignment (PLAZA 5.0)
Identifier: 16.10.2.4
Parent bin: RNA processing > messenger ribonucleoparticle (mRNP) export > TREX-2 mRNP trafficking complex

Genes assigned to this bin (2):
- TRITD3Av1G091730
- TRITD3Bv1G093460
